A KEGG organism pathway
Organism: Oncorhynchus clarkii lewisi (westslope cutthroat trout) (Eukaryotes > Animals > Fishes > other Teleostei)
The steps and any description are KEGG's general ones. This genome's genes are matched to them by orthology.

Genes
- 139382863: cystic fibrosis transmembrane conductance regulator-like [K05031; EC 5.6.1.6]
- 139408267: cystic fibrosis transmembrane conductance regulator-like [K05031; EC 5.6.1.6]
- 139379653: ATP-binding cassette sub-family C member 9-like isoform X1 [K05033]
- 139366312: phospholipid-transporting ATPase ABCA1-like [K05641]
- 139418892: phospholipid-transporting ATPase ABCA1-like isoform X1 [K05641]
- abca2 (139411169): ATP-binding cassette sub-family A member 2 isoform X1 [K05642]
- 139396212: phospholipid-transporting ATPase ABCA3-like [K05643]
- 139420366: retinal-specific phospholipid-transporting ATPase ABCA4-like [K05644]
- abca12 (139401215): ATP-binding cassette, subfamily A (ABC1), member 12 [K05646]
- abca5 (139381100): ATP-binding cassette, subfamily A (ABC1), member 5 [K05648]
- tap1 (139365536): antigen peptide transporter 1 [K05653; EC 7.4.2.14]
- tap2t (139368089): antigen peptide transporter 2 [K05654; EC 7.4.2.14]
- 139373450: antigen peptide transporter 2-like [K05654; EC 7.4.2.14]
- 139391698: antigen peptide transporter 2-like [K05654; EC 7.4.2.14]
- abcb8 (139387159): ATP-binding cassette, subfamily B (MDR/TAP), member 8 [K05655]
- 139376814: ATP-binding cassette, subfamily B (MDR/TAP), member 10 [K05657]
- 139387867: ATP-dependent translocase ABCB1-like isoform X1 [K05658; EC 7.6.2.2]
- 139420595: ATP-dependent translocase ABCB1-like isoform X1 [K05658; EC 7.6.2.2]
- 139387256: ATP-dependent translocase ABCB1-like [K05660]
- 139412986: bile salt export pump-like [K05664]
- 139365254: multidrug resistance-associated protein 1-like [K05665; EC 7.6.2.3]
- 139370658: multidrug resistance-associated protein 1-like [K05665; EC 7.6.2.3]
- 139421659: multidrug resistance-associated protein 1-like [K05665; EC 7.6.2.3]
- 139421667: multidrug resistance-associated protein 1-like isoform X1 [K05665; EC 7.6.2.3]
- 139421772: multidrug resistance-associated protein 1-like [K05665; EC 7.6.2.3]
- 139424103: multidrug resistance-associated protein 1-like [K05665; EC 7.6.2.3]
- 139424507: multidrug resistance-associated protein 1-like [K05665; EC 7.6.2.3]
- abcc2 (139409789): ATP-binding cassette, subfamily C (CFTR/MRP), member 2 [K05666]
- abcc5 (139386409): ATP-binding cassette sub-family C member 5 [K05668]
- abcc13 (139420334): ATP-binding cassette, subfamily C (CFTR/MRP), member 13 [K05670]
- 139370400: ATP-binding cassette sub-family C member 10-like [K05674]
- abcd1 (139416969): ATP-binding cassette sub-family D member 1 [K05675; EC 7.6.2.4]
- 139378756: ATP-binding cassette sub-family D member 2 [K05676; EC 7.6.2.4]
- abcd2 (139392722): ATP-binding cassette sub-family D member 2 [K05676; EC 7.6.2.4]
- 139366889: ATP-binding cassette sub-family D member 3-like [K05677; EC 7.6.2.4]
- 139375992: ATP-binding cassette sub-family D member 3-like [K05677; EC 7.6.2.4]
- 139387149: ATP-binding cassette sub-family D member 3-like isoform X1 [K05677; EC 7.6.2.4]
- 139420367: ATP-binding cassette sub-family D member 3-like [K05677; EC 7.6.2.4]
- 139396596: lysosomal cobalamin transporter ABCD4-like isoform X1 [K05678; EC 7.6.2.8]
- 139396825: lysosomal cobalamin transporter ABCD4-like [K05678; EC 7.6.2.8]
- abcg5 (139376848): ATP-binding cassette, subfamily G (WHITE), member 5 (sterolin 1) [K05683]
- abcg8 (139376847): ATP-binding cassette, subfamily G (WHITE), member 8 (sterolin 2) [K05684]

This pathway is ABC transporters - Oncorhynchus clarkii lewisi (westslope cutthroat trout).
KEGG pathway ocla02010
Class: Environmental Information Processing > Membrane transport
